L-leucine degradation in Anhinga anhinga

Class: Amino-acid degradation. Proteins placed by automatic annotation (unreviewed entries).

Sub-pathway: (S)-3-hydroxy-3-methylglutaryl-CoA from 3-isovaleryl-CoA
Step 1 of 3: isovaleryl-CoA dehydrogenase (EC 1.3.8.4); short-chain acyl-CoA dehydrogenase (EC 1.3.8.1). Genes: Ivd (ANHANH_R02841, A0A851Q9Z1)
  3-methylbutanoyl-CoA + oxidized [electron-transfer flavoprotein] + H(+) = 3-methylbut-2-enoyl-CoA + reduced [electron-transfer flavoprotein] [RHEA:12276]
  butanoyl-CoA + oxidized [electron-transfer flavoprotein] + H(+) = (2E)-butenoyl-CoA + reduced [electron-transfer flavoprotein] [RHEA:24004]
  hexanoyl-CoA + oxidized [electron-transfer flavoprotein] + H(+) = (2E)-hexenoyl-CoA + reduced [electron-transfer flavoprotein] [RHEA:43464]
  pentanoyl-CoA + oxidized [electron-transfer flavoprotein] + H(+) = (2E)-pentenoyl-CoA + reduced [electron-transfer flavoprotein] [RHEA:43456]
Step 2 of 3: methylcrotonoyl-CoA carboxylase (EC 6.4.1.4). Genes: Mccc2_0 (ANHANH_R07907, A0A851PS69), Mccc2_1 (ANHANH_R07093, A0A851PSC1)
  3-methylbut-2-enoyl-CoA + hydrogencarbonate + ATP = 3-methyl-(2E)-glutaconyl-CoA + ADP + phosphate + H(+) [RHEA:13589]
